One subsystem of 1891186.3 (emmamglass/ProbioticsAndWomensHealth), a genome-scale metabolic model of Vibrio aphrogenes: 6 reactions and 10 genes.
The model file names no subsystems; reactions are grouped by the subsystem or pathway that their identifiers have in BiGG, VMH, KEGG or MetaCyc, so a group may be only a fragment of its pathway.
Identifiers like mll:B1R94_23490 are KEGG genes, often of other species, which seem to stand in for this genome's matching genes.

reaction | equation | compartment | EC | gene rule | PMID
4-Hydroxy-4-Methyl-2-Oxoglutarate Pyruvate-Lyase (Pyruvate-Forming) | Parapyruvate ⇌ 2 Pyruvate | cytosol | 4.1.3.17 | mll:B1R94_23490 | -
4-Carboxy-4-Hydroxy-2-Oxoadipate Oxaloacetate-Lyase (Pyruvate-Forming) | 4-Carboxy-4-hydroxy-2-oxoadipate ⇌ Pyruvate + Oxaloacetate | cytosol | 4.1.3.17 | mll:B1R94_23490 | -
3-hydroxypimeloyl-CoA:NAD+ oxidoreductase | 3-Hydroxypimelyl-CoA + NAD ⇌ 3-Ketopimelyl-CoA + NADH + H+ | cytosol | 1.1.1.259 | vfu:vfu_A02552 or van:VAA_00818 | -
dicarboxylate 3oxoacyl-coa thiolase (c7:0) | 3-Ketopimelyl-CoA + CoA ⇌ Acetyl-CoA + Glutaryl-CoA | cytosol | 2.3.1.- | vtu:IX91_04820 or vni:VIBNI_A0031 | -
4-Carboxymuconolactone carboxy-lyase | 4-Carboxymuconolactone + H+ → CO2 + 3-oxoadipate-enol-lactone | cytosol | 4.1.1.44 | rsc:RCFBP_11121 or csha:EG350_07105 or vej:VEJY3_22546 | -
4-Carboxymethylbut-3-en-4-olide enol-lactonohydrolase | 3-oxoadipate-enol-lactone + H2O ⇌ 3-Oxoadipate + H+ | cytosol | 3.1.1.24 | pcz:PCL1606_45730 or rain:Rai3103_01645 | -

Subsystem: Benzoate degradation